EMBL GEMs Acidibacillus ferrooxidans SLC66: Transport, Outer Membrane
Organism: Acidibacillus ferrooxidans SLC66
9 reactions and 2 genes.
The model file names no subsystems; reactions are grouped by the subsystem or pathway that their identifiers have in BiGG, VMH, KEGG or MetaCyc, so a group may be only a fragment of its pathway.

- 2-Dehydro-D-gluconate [extracellular space] <=> 2-Dehydro-D-gluconate [periplasm]. Ketogluconate transport via diffusion  extracellular to periplasm, no gene assigned.
- 3-Methylbutanoic acid [extracellular space] <=> 3-Methylbutanoic acid [periplasm]. 3-methylbutanoic acid transport via diffusion (extracellular to periplasm), encoded by WP_067561057.1.
- 3-Oxoadipate [extracellular space] <=> 3-Oxoadipate [periplasm]. 3OXOADPt LPAREN ex RPAREN, no gene assigned.
- 4-Hydroxybenzoate [extracellular space] <=> 4-Hydroxybenzoate [periplasm]. 4-Hydroxybenzoate transport (extracellular), encoded by WP_067561057.1.
- Benzoate [extracellular space] <=> Benzoate [periplasm]. Benzoate transport via diffusion (extracellular to periplasm), encoded by WP_067561057.1.
- Guanine [extracellular space] <=> Guanine [periplasm]. Guanine transport via diffusion (extracellular to periplasm), encoded by WP_067561057.1.
- 4-Hydroxyphenylacetate [extracellular space] <=> 4-Hydroxyphenylacetate [periplasm]. 4-hydroxyphenylacetate transport via diffusion (extracellular to periplasm), encoded by WP_067560886.1.
- Protoheme [periplasm] => Protoheme [extracellular space]. Protoheme transport irreversible out via diffusion (periplasm to extracellular), no gene assigned.
- Toluene [extracellular space] <=> Toluene [periplasm]. Toluene  outer membrane porin transport, encoded by WP_067561057.1.

Genes: WP_067561057.1, WP_067560886.1